MapMan bin: Cellular respiration > glycolysis > methylglyoxal degradation > lactoyl-glutathione lyase (GLX1)
Species: Beta vulgaris
Database: MapMan bin assignment (PLAZA 5.0)
Identifier: 2.1.2.1
Parent bin: Cellular respiration > glycolysis > methylglyoxal degradation

Genes assigned to this bin (4):
EL10Ac2g04034, EL10Ac8g18423, EL10Ac8g20072, EL10Ac9g22587
